Riboflavin biosynthesis in Thalassorhabdomicrobium marinisediminis

Class: Cofactor biosynthesis. Proteins placed by automatic annotation (unreviewed entries).

Sub-pathway: 2-hydroxy-3-oxobutyl phosphate from D-ribulose 5-phosphate
Step 1 of 1: 3,4-dihydroxy-2-butanone-4-phosphate synthase (EC 4.1.99.12). Genes: ribB (DC363_06955, A0A2T7FXJ3)
  D-ribulose 5-phosphate = (2S)-2-hydroxy-3-oxobutyl phosphate + formate + H(+) [RHEA:18457]

Sub-pathway: 5-amino-6-(D-ribitylamino)uracil from GTP
Step 1 of 4: GTP cyclohydrolase II (EC 3.5.4.25). Genes: ribA (DC363_04165, A0A2T7G096)
  GTP + 4 H2O = 2,5-diamino-6-hydroxy-4-(5-phosphoribosylamino)-pyrimidine + formate + 2 phosphate + 3 H(+) [RHEA:23704]
Step 2 of 4: diaminohydroxyphosphoribosylaminopyrimidine deaminase (EC 3.5.4.26); 5-amino-6-(5-phosphoribosylamino)uracil reductase (EC 1.1.1.193). Genes: ribD (DC363_06925, A0A2T7FY60)
  2,5-diamino-6-hydroxy-4-(5-phosphoribosylamino)-pyrimidine + H2O + H(+) = 5-amino-6-(5-phospho-D-ribosylamino)uracil + NH4(+) [RHEA:21868]
  5-amino-6-(5-phospho-D-ribitylamino)uracil + NADP(+) = 5-amino-6-(5-phospho-D-ribosylamino)uracil + NADPH + H(+) [RHEA:17845]

Sub-pathway: riboflavin from 2-hydroxy-3-oxobutyl phosphate and 5-amino-6-(D-ribitylamino)uracil
Step 1 of 2: 6,7-dimethyl-8-ribityllumazine synthase (EC 2.5.1.78). Genes: ribH (DC363_06960, A0A2T7FXJ2)
  (2S)-2-hydroxy-3-oxobutyl phosphate + 5-amino-6-(D-ribitylamino)uracil = 6,7-dimethyl-8-(1-D-ribityl)lumazine + phosphate + 2 H2O + H(+) [RHEA:26152]
